Organism: Corallococcus terminator. Proteins placed by automatic annotation (unreviewed entries).

Sub-pathway: L-tryptophan from chorismate
Step 2 of 5: anthranilate phosphoribosyltransferase (EC 2.4.2.18). Genes: trpD (D7V88_11940, A0A3A8JCB7)
  N-(5-phospho-beta-D-ribosyl)anthranilate + diphosphate = 5-phospho-alpha-D-ribose 1-diphosphate + anthranilate [RHEA:11768]
Step 3 of 5: phosphoribosylanthranilate isomerase (EC 5.3.1.24). Genes: trpF (D7V88_11950, A0A3A8J4N4)
  N-(5-phospho-beta-D-ribosyl)anthranilate = 1-(2-carboxyphenylamino)-1-deoxy-D-ribulose 5-phosphate [RHEA:21540]
Step 4 of 5: indole-3-glycerol-phosphate synthase (EC 4.1.1.48). Genes: D7V88_11945 (A0A3A8J344)
  1-(2-carboxyphenylamino)-1-deoxy-D-ribulose 5-phosphate + H(+) = (1S,2R)-1-C-(indol-3-yl)glycerol 3-phosphate + CO2 + H2O [RHEA:23476]
Step 5 of 5: tryptophan synthase (EC 4.2.1.20). Genes: trpA (D7V88_11970, A0A3A8J293), trpB (D7V88_11965, A0A3A8J4G2)
  (1S,2R)-1-C-(indol-3-yl)glycerol 3-phosphate + L-serine = D-glyceraldehyde 3-phosphate + L-tryptophan + H2O [RHEA:10532]

Pathway: L-tryptophan biosynthesis (amino-acid biosynthesis) in Corallococcus terminator.
